Pathway: DNA replication - Luteipulveratus mongoliensis
KEGG pathway lmoi03030
Organism: Luteipulveratus mongoliensis (Prokaryotes > Bacteria > Actinomycetota > Luteipulveratus)
The steps and any description are KEGG's general ones. This genome's genes are matched to them by orthology.
Class: Genetic Information Processing > Replication and repair

A complex network of interacting proteins and enzymes is required for DNA replication. Generally, DNA replication follows a multistep enzymatic pathway. At the DNA replication fork, a DNA helicase (DnaB or MCM complex) precedes the DNA synthetic machinery and unwinds the duplex parental DNA in cooperation with the SSB or RPA. On the leading strand, replication occurs continuously in a 5 to 3 direction, whereas on the lagging strand, DNA replication occurs discontinuously by synthesis and joining of short Okazaki fragments. In prokaryotes, the leading strand replication apparatus consists of a DNA polymerase (pol III core), a sliding clamp (beta), and a clamp loader (gamma delta complex). The DNA primase (DnaG) is needed to form RNA primers. Normally, during replication of the lagging-strand DNA template, an RNA primer is removed either by an RNase H or by the 5 to 3 exonuclease activity of DNA pol I, and the DNA ligase joins the Okazaki fragments. In eukaryotes, three DNA polymerases (alpha, delta, and epsilon) have been identified. DNA primase forms a permanent complex with DNA polymerase alpha. PCNA and RFC function as a clamp and a clamp loader. FEN 1 and RNase H1 remove the RNA from the Okazaki fragments and DNA ligase I joins the DNA.

Genes:
* VV02_19060: NAD-dependent DNA ligase LigA [K01972; EC 6.5.1.2]
* VV02_02665: DNA helicase [K02314; EC 5.6.2.3]
* VV02_13145: DNA primase [K02316; EC 2.7.7.101]
* VV02_14315: DNA polymerase I [K02335; EC 2.7.7.7]
* VV02_17315: DNA polymerase III subunit alpha [K02337; EC 2.7.7.7]
* VV02_02405: DNA polymerase III subunit beta [K02338; EC 2.7.7.7]
* VV02_17770: DNA-binding protein [K02340; EC 2.7.7.7]
* VV02_23315: DNA polymerase III subunit delta' [K02341; EC 2.7.7.7]
* VV02_16935: endonuclease [K02342; EC 2.7.7.7]
* VV02_23845: DNA polymerase III subunit gamma/tau [K02343; EC 2.7.7.7]
* VV02_02620: single-stranded DNA-binding protein [K03111]
* VV02_11895: ribonuclease HII [K03470; EC 3.1.26.4]
* VV02_13375: ribonuclease HI [K22316; EC 3.1.26.4, 3.1.3.73]
